Phosphatidylinositol phosphate biosynthesis in Corynebacterium testudinoris

Class: Phospholipid metabolism. Proteins placed by automatic annotation (unreviewed entries).

Member. Genes: pgsA1 (CTEST_07490, A0A0G3H849)
  a CDP-1,2-diacyl-sn-glycerol + 1D-myo-inositol 3-phosphate = a 1,2-diacyl-sn-glycero-3-phospho-(1D-myo-inositol-3-phosphate) + CMP + H(+) [RHEA:60504]
  1,2-di-(9Z-octadecenoyl)-sn-glycero-3-cytidine-5'-diphosphate + 1D-myo-inositol 3-phosphate = 1,2-di-(9Z-octadecenoyl)-sn-glycero-3-phospho-(1D-myo-inositol-3-phosphate) + CMP + H(+) [RHEA:61216]
